DNA replication in Pseudarthrobacter siccitolerans

Class: Genetic information processing. Proteins placed by automatic annotation (unreviewed entries).

Member: ribonucleoside-diphosphate reductase (EC 1.17.4.1). Genes: nrdE1 (ARTSIC4J27_1843, A0A024H1K3), nrdF2 (ARTSIC4J27_1844, A0A024H293)
  a 2'-deoxyribonucleoside 5'-diphosphate + [thioredoxin]-disulfide + H2O = a ribonucleoside 5'-diphosphate + [thioredoxin]-dithiol [RHEA:23252]
